One subsystem of EMBL GEMs Methylomonas methanica MC09, a genome-scale metabolic model of Methylomonas methanica MC09: 24 reactions and 37 genes.
The model file names no subsystems; reactions are grouped by the subsystem or pathway that their identifiers have in BiGG, VMH, KEGG or MetaCyc, so a group may be only a fragment of its pathway.

1. ATP synthase (four protons for one ATP) (periplasm), EC 3.6.3.14
   ADP [cytosol] + Phosphate [cytosol] + 4 H+ [periplasm] → ATP [cytosol] + 3 H+ [cytosol] + H2O [cytosol]
   Genes: WP_013821057.1 and WP_013821058.1 and WP_013821059.1 and WP_013821060.1 and WP_013821061.1 and WP_013821062.1 and WP_013821063.1 and WP_013821064.1

2. Cytochrome oxidase bd (ubiquinol-8: 2 protons)
   2 H+ [cytosol] + 0.5 O2 [cytosol] + Ubiquinol-8 [cytosol] → H2O [cytosol] + Ubiquinone-8 [cytosol] + 2 H+ [extracellular space]
   Genes: (WP_013819907.1 and WP_013819909.1) or (WP_013819907.1 and WP_013820819.1)

3. Cytochrome oxidase bd (ubiquinol-8: 2 protons) (periplasm)
   2 H+ [cytosol] + 0.5 O2 [cytosol] + Ubiquinol-8 [cytosol] → H2O [cytosol] + Ubiquinone-8 [cytosol] + 2 H+ [periplasm]
   Genes: (WP_013819907.1 and WP_013819909.1) or (WP_013819907.1 and WP_013820819.1)

4. Cytochrome oxidase bo3 (ubiquinol-8: 4 protons) (periplasm)
   4 H+ [cytosol] + 0.5 O2 [cytosol] + Ubiquinol-8 [cytosol] → H2O [cytosol] + Ubiquinone-8 [cytosol] + 4 H+ [periplasm]
   Genes: WP_013817966.1 and WP_013817967.1 and WP_013817968.1 and WP_013817969.1

5. Hydrogenase (ubiquinone-8: 2 protons)
   2 H+ [cytosol] + H2 [cytosol] + Ubiquinone-8 [cytosol] → Ubiquinol-8 [cytosol] + 2 H+ [extracellular space]
   Genes: WP_013818447.1 and WP_013818449.1 and WP_049794751.1

6. Hydrogenase (ubiquinone-8: 2 protons) (periplasm)
   2 H+ [cytosol] + H2 [cytosol] + Ubiquinone-8 [cytosol] → Ubiquinol-8 [cytosol] + 2 H+ [periplasm]
   Genes: WP_013818447.1 and WP_013818449.1 and WP_049794751.1

7. NADH dehydrogenase (ubiquinone-8 )
   H+ + NADH + Ubiquinone-8 → NAD+ + Ubiquinol-8  (cytosol)
   Genes: WP_013817085.1

8. NAD transhydrogenase, EC 1.6.1.3
   NAD+ + NADPH → NADH + NADP+  (cytosol)
   Genes: WP_013818929.1 and WP_013818930.1

9. Nitrite Reductase (NADH), EC 1.7.1.4
   5 H+ + 3 NADH + Nitrite → 2 H2O + 3 NAD+ + Ammonium  (cytosol)
   Genes: WP_013820030.1 and WP_013820031.1

10. Pyruvate oxidase
   H2O + Pyruvate + Ubiquinone-8 → Acetate + CO2 + Ubiquinol-8  (cytosol)
   Genes: WP_013818495.1

11. QRr
   H+ + NADPH + Ubiquinone → NADP+ + Ubiquinol  (cytosol)
   Genes: WP_013817498.1

12. NAD(P) transhydrogenase, EC 1.6.1.1
   NADH [cytosol] + NADP+ [cytosol] + 2 H+ [extracellular space] → 2 H+ [cytosol] + NAD+ [cytosol] + NADPH [cytosol]
   Genes: WP_013818929.1 and WP_013818930.1

13. NAD(P) transhydrogenase (periplasm), EC 1.6.1.1
   NADH [cytosol] + NADP+ [cytosol] + 2 H+ [periplasm] → 2 H+ [cytosol] + NAD+ [cytosol] + NADPH [cytosol]
   Genes: WP_013818929.1 and WP_013818930.1

14. Thioredoxin reductase (NADPH), EC 1.8.1.9
   H+ + NADPH + Oxidized thioredoxin → NADP+ + Reduced thioredoxin  (cytosol)
   Genes: WP_013816892.1 or WP_013819634.1 or WP_013820458.1 or (WP_013819634.1 and WP_013820898.1)

15. CYO1b
   0.5 O2 + 2 Ferrocytochrome c C42H53FeN8O6S2 → H2O + 2 Ferricytochrome c  (cytosol)
   Genes: WP_013819754.1 and WP_013819755.1 and WP_013819756.1 and WP_013819757.1

16. CYO1 KT
   2 H+ [cytosol] + Ubiquinol-8 [cytosol] + 2 Ferricytochrome c [cytosol] → Ubiquinone-8 [cytosol] + 2 H+ [periplasm] + 2 Ferrocytochrome c C42H53FeN8O6S2 [cytosol]
   Genes: WP_013817388.1 and WP_013817389.1 and WP_013817390.1

17. Cytochrome oxidase bd (menaquinol-8: 2 protons) (periplasm)
   2 H+ [cytosol] + Menaquinol 8 [cytosol] + 0.5 O2 [cytosol] → H2O [cytosol] + Menaquinone 8 [cytosol] + 2 H+ [periplasm]
   Genes: (WP_013819907.1 and WP_013819909.1) or (WP_013819907.1 and WP_013820819.1)

18. Hydrogenase (menaquinone8: 2 protons) (periplasm)
   2 H+ [cytosol] + H2 [cytosol] + Menaquinone 8 [cytosol] → Menaquinol 8 [cytosol] + 2 H+ [periplasm]
   Genes: WP_013818447.1 and WP_013818449.1 and WP_049794751.1

19. NADH dehydrogenase (menaquinone-8 & 0 protons)
   H+ + Menaquinone 8 + NADH → Menaquinol 8 + NAD+  (cytosol)
   Genes: WP_013816938.1 or WP_013817085.1

20. NADPH Quinone Reductase (Menaquinone-8)
   H+ + Menaquinone 8 + NADPH → Menaquinol 8 + NADP+  (cytosol)
   Genes: WP_013816938.1

21. Hydrogenase (Demethylmenaquinone-8: 2 protons), EC 1.18.99.1
   2-Demethylmenaquinone 8 [cytosol] + 2 H+ [cytosol] + H2 [cytosol] → 2-Demethylmenaquinol 8 [cytosol] + 2 H+ [extracellular space]
   Genes: WP_013818447.1 and WP_013818449.1 and WP_049794751.1

22. Trimethylamine N-oxide reductase (demethylmenaquinol 8)
   2-Demethylmenaquinol 8 [cytosol] + H+ [extracellular space] + Trimethylamine N-oxide [extracellular space] → 2-Demethylmenaquinone 8 [cytosol] + H2O [extracellular space] + Trimethylamine [extracellular space]

23. Hydrogenase (Demethylmenaquinone-8: 2 protons) (periplasm), EC 1.18.99.1
   2-Demethylmenaquinone 8 [cytosol] + 2 H+ [cytosol] + H2 [cytosol] → 2-Demethylmenaquinol 8 [cytosol] + 2 H+ [periplasm]
   Genes: WP_013818447.1 and WP_013818449.1 and WP_049794751.1

24. NADH dehydrogenase (demethylmenaquinone-8 & 0 protons)
   2-Demethylmenaquinone 8 + H+ + NADH → 2-Demethylmenaquinol 8 + NAD+  (cytosol)
   Genes: WP_013817085.1

Subsystem: Oxidative Phosphorylation